CDP-diacylglycerol biosynthesis in Ancylobacter aquaticus

Class: Phospholipid metabolism. Proteins placed by automatic annotation (unreviewed entries).

Sub-pathway: CDP-diacylglycerol from sn-glycerol 3-phosphate
Step 3 of 3: phosphatidate cytidylyltransferase (EC 2.7.7.41). Genes: EV667_2478 (A0A4R1I017)
  a 1,2-diacyl-sn-glycero-3-phosphate + CTP + H(+) = a CDP-1,2-diacyl-sn-glycerol + diphosphate [RHEA:16229]
